L-methionine biosynthesis via de novo pathway in Holdemanella biformis DSM 3989

Class: Amino-acid biosynthesis. Proteins placed by automatic annotation (unreviewed entries).

Sub-pathway: L-homoserine from L-aspartate
Step 1 of 3: aspartate kinase (EC 2.7.2.4). Genes: EUBIFOR_00012 (B7C765), EUBIFOR_00444 (B7C8E0)
  L-aspartate + ATP = 4-phospho-L-aspartate + ADP [RHEA:23776]
Step 2 of 3: aspartate-semialdehyde dehydrogenase (EC 1.2.1.11). Genes: asd (EUBIFOR_00011, B7C764)
  L-aspartate 4-semialdehyde + phosphate + NADP(+) = 4-phospho-L-aspartate + NADPH + H(+) [RHEA:24284]
Step 3 of 3: homoserine dehydrogenase (EC 1.1.1.3). Genes: EUBIFOR_00013 (B7C766)
  L-homoserine + NADP(+) = L-aspartate 4-semialdehyde + NADPH + H(+) [RHEA:15761]
